Pyruvate metabolism in Atopobium parvulum DSM 20469
Subsystem of AGORA2 Atopobium parvulum DSM 20469, a genome-scale metabolic model of Atopobium parvulum DSM 20469, version 2.01. It holds 18 reactions and 15 genes.

- Acetate + ATP <=> Acetyl phosphate + ADP in the cytosol. acetate kinase (EC 2.7.2.1), encoded by g.1956.peg.502.
- Acetyl-CoA + hydrogenphosphate <=> Acetyl phosphate + Coenzyme A in the cytosol. phosphotransacetylase (EC 2.3.1.8), encoded by g.1956.peg.995.
- D-Glyceraldehyde + proton + Nicotinamide adenine dinucleotide - reduced <=> Glycerol + Nicotinamide adenine dinucleotide in the cytosol. alcohol dehydrogenase (glycerol) (EC 1.1.1.1), encoded by g.1956.peg.898.
- butanol + Nicotinamide adenine dinucleotide <=> Butanal + proton + Nicotinamide adenine dinucleotide - reduced in the cytosol. alcohol dehydrogenase (butanol) (EC 1.1.1.-), encoded by unknown gene and g.1956.peg.403.
- L-lactate => Acetaldehyde + Formate in the cytosol. S lactate acetaldehyde lyase formate forming, encoded by g.1956.peg.0.
- Acetaldehyde + Coenzyme A + Nicotinamide adenine dinucleotide <=> Acetyl-CoA + proton + Nicotinamide adenine dinucleotide - reduced in the cytosol. acetaldehyde dehydrogenase (acetylating) (EC 1.2.1.10), encoded by g.1956.peg.898.
- Acetyl-CoA + Carbon dioxide + Reduced ferredoxin <=> Coenzyme A + Oxidized ferredoxin + proton + Pyruvate in the cytosol. Pyruvate-flavodoxin oxidoreductase (EC 1.2.7.-) (EC 1.2.7.1), encoded by g.1956.peg.202.
- D-lactate + Nicotinamide adenine dinucleotide <=> proton + Nicotinamide adenine dinucleotide - reduced + Pyruvate in the cytosol. D-Lactate Dehydrogenase (EC 1.1.1.28), encoded by g.1956.peg.698 or g.1956.peg.698.
- Coenzyme A + Pyruvate => Acetyl-CoA + Formate in the cytosol. pyruvate formate lyase (EC 2.3.1.54), encoded by (g.1956.peg.304 or g.1956.peg.228) or g.1956.peg.465.
- 2 Ferricytochrome c + L-lactate => 2 Ferrocytochrome C + 2 proton + Pyruvate in the cytosol. L-Lactate dehydrogenase, irreversible, encoded by g.1956.peg.795.
- L-lactate + Ubiquinone-8 => Pyruvate + Ubiquinol-8 in the cytosol. L-Lactate dehydrogenase (ubiquinone) (EC 1.1.2.3), encoded by g.1956.peg.795.
- L-lactate + Menaquinone 8 => Menaquinol 8 + Pyruvate in the cytosol. L-Lactate dehydrogenase (menaquinone) (EC 1.1.2.3), encoded by g.1956.peg.795.
- proton + Oxaloacetate + hydrogenphosphate <=> Carbon dioxide + Water + Phosphoenolpyruvate in the cytosol. phosphoenolpyruvate carboxylase, reversible (EC 4.1.1.31), encoded by g.1956.peg.1250.
- Acetate + Diphosphate => Acetyl phosphate + hydrogenphosphate in the cytosol. Pyrophosphate:acetate phosphotransferase, encoded by g.1956.peg.444.
- 2 Ferricytochrome c + D-lactate => 2 Ferrocytochrome C + 2 proton + Pyruvate in the cytosol. D-Lactate dehydrogenase irreversible (EC 1.1.2.4, 1.1.2.5), encoded by g.1956.peg.698.
- Water + (R)-S-lactoylglutathionate(1-) => Reduced glutathione + proton + D-lactate in the cytosol. Hydroxyacylglutathione Hydrolase (EC 3.1.2.6), encoded by g.1956.peg.334.
- Reduced glutathione + methylglyoxal => (R)-S-lactoylglutathionate(1-) in the cytosol. Lactoylglutathione Lyase (EC 4.4.1.5), encoded by g.1956.peg.272.
- D-lactate + Ubiquinone-8 => Pyruvate + Ubiquinol-8 in the cytosol. D-lactate dehydrogenase (EC 1.1.2.4), encoded by g.1956.peg.698.